Pathway: Aminobenzoate degradation - Tepidanaerobacter acetatoxydans Re1
KEGG pathway tae00627
Organism: Tepidanaerobacter acetatoxydans Re1 (Prokaryotes > Bacteria > Clostridia > Tepidanaerobacter)
The steps and any description are KEGG's general ones. This genome's genes are matched to them by orthology.
Only part of this genome's gene assignments is listed here.
Class: Metabolism > Xenobiotics biodegradation and metabolism

Reactions
  Benzoyl phosphate => Benzoate. Benzoyl phosphate + H2O <=> Benzoate + Orthophosphate (R01421, EC 3.6.1.7). Catalysed by acylphosphatase: acyP (TepiRe1_1265).
  Benzamide => Benzoate. Benzamide + H2O <=> Benzoate + Ammonia (R05590, EC 3.5.1.4). Catalysed by amidase: TepiRe1_0588.
